Alpha-ribazole biosynthesis in Fundidesulfovibrio magnetotacticus

Class: Nucleoside biosynthesis. Proteins placed by automatic annotation (unreviewed entries).

Sub-pathway: alpha-ribazole from 5,6-dimethylbenzimidazole
Step 1 of 2: nicotinate-nucleotide--dimethylbenzimidazole phosphoribosyltransferase (EC 2.4.2.21). Genes: cobT (NNJEOMEG_01101, A0A6V8LQL3)
  5,6-dimethylbenzimidazole + nicotinate beta-D-ribonucleotide = alpha-ribazole 5'-phosphate + nicotinate + H(+) [RHEA:11196]
